PTTG1: predicted functional interactions
Reactome functional interaction network. Organism: Homo sapiens.

PTTG1 has a predicted functional interaction (classifier score) with ANLN (0.89), ASF1B (0.95), ASPM (0.90), AURKA (0.97), AURKB (0.97), BIRC5 (0.97), BUB1 (0.97), BUB1B (0.97), CCNA2 (0.95), CCNB1 (0.96), CCNB2 (0.97), CDC25C (0.98), CDCA3 (0.95), CDCA5 (0.97), CDCA8 (0.97), CDK1 (0.96), CDT1 (0.92), CENPA (0.98), CENPE (0.95), CENPH (0.91), CENPK (0.93), CENPM (0.95), CENPW (0.90), CEP55 (0.96), CKS2 (0.96), DLGAP5 (0.93), EXO1 (0.90), FOXM1 (0.93), HJURP (0.95), HMGB2 (0.92), KIF11 (0.93), KIF18B (0.89), KIF22 (0.89), KIF23 (0.90), KIF2C (0.98), KIFC1 (0.96), MAD2L1 (0.95), MCM10 (0.89), MKI67 (0.92), NCAPG (0.96), NCAPH (0.95), NDC80 (0.98), NEK2 (0.97), NUF2 (0.96), NUSAP1 (0.96), PCLAF (0.90), PLK1 (0.95), PRC1 (0.94), RACGAP1 (0.93), RAD51 (0.97), RAD51AP1 (0.91), RAD54L (0.92), SGO1 (0.92), SKA1 (0.96), SKA3 (0.98), SPAG5 (0.97), SPC24 (0.97), SPC25 (0.95), TACC3 (0.96), TOP2A (0.90), TPX2 (0.96), TRIP13 (0.90), TTK (0.94), UBE2T (0.95), USP44 (0.89), ZWINT (0.93).